Pathway: Ribosome - Macrobrachium rosenbergii (giant freshwater prawn)
KEGG pathway mrj03010
Organism: Macrobrachium rosenbergii (giant freshwater prawn) (Eukaryotes > Animals > other Arthropods > Crustaceans)
Genes are placed on KEGG's reference pathway by orthology. The organism may not use every step.
Only part of this genome's gene assignments is listed here.
Class: Genetic Information Processing > Translation

[Genes]
  mRpL1 (136843286): large subunit ribosomal protein L1 [K02863]
  mRpL10 (136832142): large subunit ribosomal protein L10 [K02864]
  RpL10Ab (136842613): large subunit ribosomal protein L10Ae [K02865]
  RpL10 (136849081): large subunit ribosomal protein L10e [K02866]
  mRpL11 (136855371): large subunit ribosomal protein L11 [K02867]
  RpL11 (136826641): large subunit ribosomal protein L11e [K02868]
  RpL12 (136840131): large subunit ribosomal protein L12e [K02870]
  136851999: large subunit ribosomal protein L12e [K02870]
  RpL13A (136826155): large subunit ribosomal protein L13Ae [K02872]
  RpL13 (136854662): large subunit ribosomal protein L13e [K02873]
  mRpL14 (136851443): large subunit ribosomal protein L14 [K02874]
  RpL14 (136836341): large subunit ribosomal protein L14e [K02875]
  mRpL15 (136838547): large subunit ribosomal protein L15 [K02876]
  RpL15 (136855847): large subunit ribosomal protein L15e [K02877]
  mRpL17 (136832770): large subunit ribosomal protein L17 [K02879]
  mRpL18 (136835509): large subunit ribosomal protein L18 [K02881]
  RpL18A (136847228): large subunit ribosomal protein L18Ae [K02882]
  RpL18 (136830201): large subunit ribosomal protein L18e [K02883]
  RpL19 (136826284): large subunit ribosomal protein L19e [K02885]
  mRpL2 (136831546): large subunit ribosomal protein L2 [K02886]
  mRpL20 (136844948): large subunit ribosomal protein L20 [K02887]
  mRpL21 (136831273): large subunit ribosomal protein L21 [K02888]
  RpL21 (136843662): large subunit ribosomal protein L21e [K02889]
  mRpL22 (136837208): large subunit ribosomal protein L22 [K02890]
  mRpL23 (136846737): large subunit ribosomal protein L23 [K02892]
  RpL23A (136825352): large subunit ribosomal protein L23Ae [K02893]
  RpL23 (136831356): large subunit ribosomal protein L23e [K02894]
  mRpL24 (136825380): large subunit ribosomal protein L24 [K02895]
  RpL24 (136826682): large subunit ribosomal protein L24e [K02896]
  136840257: large subunit ribosomal protein L24e [K02896]
  RpL26 (136843728): large subunit ribosomal protein L26e [K02898]
  RpL27A (136834320): large subunit ribosomal protein L27Ae [K02900]
  RpL27 (136846819): large subunit ribosomal protein L27e [K02901]
  mRpL28 (136831249): large subunit ribosomal protein L28 [K02902]
  RpL28 (136856418): large subunit ribosomal protein L28e [K02903]
  mRpL3 (136825291): large subunit ribosomal protein L3 [K02906]
  mRpL30 (136845404): large subunit ribosomal protein L30 [K02907]
  RpL31 (136837209): large subunit ribosomal protein L31e [K02910]
  mRpL32 (136848779): large subunit ribosomal protein L32 [K02911]
  RpL32 (136833449): large subunit ribosomal protein L32e [K02912]
  136840982: large subunit ribosomal protein L34e [K02915]
  mRpL35 (136840985): large subunit ribosomal protein L35 [K02916]
  RpL35A (136845737): large subunit ribosomal protein L35Ae [K02917]
  RpL35 (136835587): large subunit ribosomal protein L35e [K02918]
  RpL37a (136825329): large subunit ribosomal protein L37e [K02922]
  RpL3 (136851539): large subunit ribosomal protein L3e [K02925]
  136835279: ubiquitin-large subunit ribosomal protein L40e [K02927]
  RpL36A (136849221): large subunit ribosomal protein L44e [K02929]
  RpL4 (136841863): large subunit ribosomal protein L4e [K02930]
  RpL6 (136848586): large subunit ribosomal protein L6e [K02934]
  mRpL12 (136854105): large subunit ribosomal protein L7/L12 [K02935]
  RpL7A (136836387): large subunit ribosomal protein L7Ae [K02936]
  RpL7 (136830345): large subunit ribosomal protein L7e [K02937]
  RpL8 (136845807): large subunit ribosomal protein L8e [K02938]
  mRpL9 (136826790): large subunit ribosomal protein L9 [K02939]
  RpL9 (136830667): large subunit ribosomal protein L9e [K02940]
  RpLP0 (136835292): large subunit ribosomal protein LP0 [K02941]
  RpLP1 (136853471): large subunit ribosomal protein LP1 [K02942]
  136839602: small subunit ribosomal protein S10e [K02947]
  mRpS11 (136846528): small subunit ribosomal protein S11 [K02948]
  RpS11 (136834375): small subunit ribosomal protein S11e [K02949]
  tko (136854971): small subunit ribosomal protein S12 [K02950]
  RpS12 (136837121): small subunit ribosomal protein S12e [K02951]
  RpS13 (136856128): small subunit ribosomal protein S13e [K02953]
  mRpS14 (136853469): small subunit ribosomal protein S14 [K02954]
  136839243: small subunit ribosomal protein S14e [K02955]
  bonsai (136842670): small subunit ribosomal protein S15 [K02956]
  136831274: small subunit ribosomal protein S15Ae [K02957]
  RpS15 (136845099): small subunit ribosomal protein S15e [K02958]
  mRpS16 (136825521): small subunit ribosomal protein S16 [K02959]
  RpS16 (136854072): small subunit ribosomal protein S16e [K02960]
  mRpS17 (136843248): small subunit ribosomal protein S17 [K02961]
  RpS17 (136856086): small subunit ribosomal protein S17e [K02962]
  mRpS18A (136849408): small subunit ribosomal protein S18 [K02963]
  RpS18 (136832652): small subunit ribosomal protein S18e [K02964]
  136836458: small subunit ribosomal protein S19e [K02966]
  mRpS2 (136845319): small subunit ribosomal protein S2 [K02967]
  RpS20 (136842649): small subunit ribosomal protein S20e [K02969]
  mRpS21 (136837394): small subunit ribosomal protein S21 [K02970]
  RpS21 (136832740): small subunit ribosomal protein S21e [K02971]
  RpS23 (136854073): small subunit ribosomal protein S23e [K02973]
  RpS24 (136836123): small subunit ribosomal protein S24e [K02974]
  RpS26 (136829412): small subunit ribosomal protein S26e [K02976]
  RpS27 (136835395): small subunit ribosomal protein S27e [K02978]
  RpS2 (136855147): small subunit ribosomal protein S2e [K02981]
  RpS30 (136840829): small subunit ribosomal protein S30e [K02983]
  RpS3A (136847407): small subunit ribosomal protein S3Ae [K02984]
  RpS3 (136848547): small subunit ribosomal protein S3e [K02985]
  RpS4 (136840134): small subunit ribosomal protein S4e [K02987]
  mRpS5 (136850265): small subunit ribosomal protein S5 [K02988]
  136843304: small subunit ribosomal protein S5e [K02989]
  mRpS6 (136826879): small subunit ribosomal protein S6 [K02990]
  RpS6 (136836410): small subunit ribosomal protein S6e [K02991]
  mRpS7 (136850835): small subunit ribosomal protein S7 [K02992]
  RpS7 (136842917): small subunit ribosomal protein S7e [K02993]
  mRpS9 (136834957): small subunit ribosomal protein S9 [K02996]
  RpS9 (136853351): small subunit ribosomal protein S9e [K02997]
  sta (136831225): small subunit ribosomal protein SAe [K02998]
  Rack1 (136837489): guanine nucleotide-binding protein subunit beta-2-like 1 protein [K14753]
  136846343: large ribosomal subunit protein mL62 [K15033; EC 3.1.1.29]
  136854686: aurora kinase A-interacting protein (small subunit ribosomal protein S38) [K16830]
  mRpS22 (136825796): small subunit ribosomal protein S22 [K17401]
  mRpS23 (136829470): small subunit ribosomal protein S23 [K17402]
  mRpS24 (136847472): small subunit ribosomal protein S24 [K17403]
  mRpS25 (136852393): small subunit ribosomal protein S25 [K17404]
  mRpS26 (136845360): small subunit ribosomal protein S26 [K17405]
  136846190: small subunit ribosomal protein S27 [K17406]
  mRpS28 (136836078): small subunit ribosomal protein S28 [K17407]
  mRpS29 (136831123): small subunit ribosomal protein S29 [K17408]
  mRpS30 (136852398): small subunit ribosomal protein S30 [K17409]
  mRpS31 (136828056): small subunit ribosomal protein S31 [K17410]
  mRpS33 (136845790): small subunit ribosomal protein S33 [K17411]
  mRpS34 (136833239): small subunit ribosomal protein S34 [K17412]
  mRpS35 (136832234): small subunit ribosomal protein S35 [K17413]
  136854960: small subunit ribosomal protein S36 [K17414]
  mRpL37 (136839615): large subunit ribosomal protein L37 [K17418]
  mRpL38 (136831470): large subunit ribosomal protein L38 [K17419]
  mRpL39 (136826301): large subunit ribosomal protein L39 [K17420]
  mRpL41 (136839482): large subunit ribosomal protein L41 [K17422]
  mRpL42 (136856395): large subunit ribosomal protein L42 [K17423]
  mRpL43 (136831200): large subunit ribosomal protein L43 [K17424]
  mRpL44 (136832559): large subunit ribosomal protein L44 [K17425; EC 3.1.26.-]
  mRpL47 (136855814): large subunit ribosomal protein L47 [K17428]
  mRpL48 (136852472): large subunit ribosomal protein L48 [K17429]
  mRpL49 (136851541): large subunit ribosomal protein L49 [K17430]
  mRpL50 (136854217): large subunit ribosomal protein L50 [K17431]
  mRpL51 (136839356): large subunit ribosomal protein L51 [K17432]
  mRpL52 (136828591): large subunit ribosomal protein L52 [K17433]
  mRpL54 (136834843): large subunit ribosomal protein L54 [K17435]
  mRpL55 (136835036): large subunit ribosomal protein L55 [K17436]
  136829281: pentatricopeptide repeat domain-containing protein 3 (small subunit ribosomal protein S39) [K17659]
